Phospholipid metabolism in Allosphingosinicella humi

Class: Lipid metabolism. Proteins placed by automatic annotation (unreviewed entries).

Member: acyl phosphate:glycerol-3-phosphate acyltransferase (EC 2.3.1.275). Genes: plsY (DF286_10955, A0A2U2J6L0)
  an acyl phosphate + sn-glycerol 3-phosphate = a 1-acyl-sn-glycero-3-phosphate + phosphate [RHEA:34075]
Member: phosphate acyltransferase (EC 2.3.1.274). Genes: plsX (DF286_04920, A0A2U2J1S6)
  a fatty acyl-[ACP] + phosphate = an acyl phosphate + holo-[ACP] [RHEA:42292]
